EMBL GEMs Alteromonas stellipolaris LMG 21861: Reactions with no subsystem
Organism: Alteromonas stellipolaris LMG 21861
19 reactions and 14 genes.

reaction | equation | compartment | EC | gene rule | PMID
ALAD_syn: L-alanine dehydrogenase | H+ + NADH + Ammonium + Pyruvate → L-Alanine + H2O + NAD+ | cytosol | 1.4.1.1 | ald [WP_057791942_1] | -
Growth: Biomass reaction | 0.000215957 10-Formyltetrahydrofolate + 0.497466 L-Alanine + 0.000215957 S-Adenosyl-L-methionine + 0.286451 L-Arginine + 0.233442 L-Asparagine + 0.233442 L-Aspartate + 52.4155 ATP + 0.00504062 Calcium + 0.00504062 Chloride + 0.000557809 CoA + 9.68419e-05 Co2+ + 0.129292 CTP + 0.000686609 Cu2+ + 0.0886878 L-Cysteine + 0.0253397 DATP + 0.0261638 DCTP + 0.0261638 DGTP + 0.0253397 DTTP + 0.000215957 FAD + 0.00650293 Fe2+ + 0.00756142 Fe3+ + 0.254849 L-Glutamine + 0.254849 L-Glutamate + 0.59329 Glycine + 0.208303 GTP + 47.0666 H2O + 0.0917461 L-Histidine + 0.281354 L-Isoleucine + 0.189029 Potassium + 0.436303 L-Leucine + 0.332324 L-Lysine + 0.148832 L-Methionine + 0.00840103 Magnesium + 0.000215957 5,10-Methylenetetrahydrofolate + 0.000669178 Mn2+ + 9.68419e-05 Menaquinol 8 + 0.00177318 NAD+ + 0.000432883 NADP+ + 0.179414 L-Phenylalanine + 0.214074 L-Proline + 0.000215957 Pyridoxal 5'-phosphate + 0.000215957 Riboflavin + 0.208977 L-Serine + 0.004201 Sulfate + 0.000215957 5,6,7,8-Tetrahydrofolate + 0.000215957 Thiamine diphosphate + 0.245675 L-Threonine + 0.0550478 L-Tryptophan + 0.133541 L-Tyrosine + 0.0968419 Undecaprenyl-diphospho-N-acetylmuramoyl-(N-acetylglucosamine)-L-ala-D-glu-meso-2,6-diaminopimeloyl-D-ala-D-ala + 0.139553 UTP + 0.409798 L-Valine + 0.000330231 Zinc → 52.2462 ADP + 52.2462 H+ + 52.242 Phosphate + 0.749462 Diphosphate | cytosol | - | - | -
ALCD3: Alcohol dehydrogenase (propanol) | NAD+ + 1-Propanol ⇌ H+ + NADH + Propanal | cytosol | 1.1.1.202 | WP_057794466.1 | -
CMLDC: 4 carboxymuconolactone decarboxylase | 4-Carboxymuconolactone → CO2 + H+ + 5-Oxo-4,5-dihydrofuran-2-acetate | cytosol | 4.1.1.44 | - | -
FLDO: NAD(P)H-flavin oxidoreductase | Reduced FMN + NADP+ → FMN + H+ + NADPH | cytosol | 1.5.1.39 | WP_057795945.1 | -
GRXR: Glutaredoxin reductase | Glutaredoxin (oxidized) + 2 Reduced glutathione → Glutaredoxin (reduced) + Oxidized glutathione | cytosol | 1.8.4.2 | AVL56_RS09495 [WP_013784977_1] or grxC [WP_013785632_1] or AVL56_RS15370 [WP_057789919_1] | -
SCYSSL_1: SCYSSL | 2 Reduced glutathione + S-Sulfo-L-cysteine ⇌ L-Cysteine + Oxidized glutathione + H+ + Sulfite | cytosol | - | - | -
CYSLY3: Cysteine lyase (nadph) | L-Cysteine + H+ + NADPH → L-Alanine + Hydrogen sulfide + NADP+ | cytosol | - | WP_057790290.1 | -
GTHPe_1: Glutathione peroxidase | Oxidized glutathione + 2 H2O ⇌ 2 Reduced glutathione + Hydrogen peroxide | extracellular space | - | WP_057791669.1 | -
KARA1i: Acetohydroxy acid isomeroreductase | (S)-2-Acetolactate + H+ + NADPH → (R)-2,3-Dihydroxy-3-methylbutanoate + NADP+ | cytosol | 1.1.1.86 | ilvC [WP_013786748_1] | -
KAT2: 3-ketoacyl-CoA thiolase | 3-Oxohexanoyl-CoA + CoA → Acetyl-CoA + Butanoyl-CoA | cytosol | 2.3.1.9 | fadI [WP_013784923_1] or AVL56_RS07150 [WP_057792455_1] or fadA [WP_057794146_1] | -
HMGCOASi: Hydroxymethylglutaryl CoA synthase (ir) | Acetoacetyl-CoA + Acetyl-CoA + H2O → CoA + H+ + Hydroxymethylglutaryl CoA | cytosol | 2.3.3.10 | - | -
KAT3: 3-ketoacyl-CoA thiolase | 3-Oxooctanoyl-CoA + CoA → Acetyl-CoA + Hexanoyl-CoA (n-C6:0CoA) | cytosol | 2.3.1.9 | fadI [WP_013784923_1] or fadA [WP_057794146_1] | -
KAT4: 3-ketoacyl-CoA thiolase | 3-Oxodecanoyl-CoA + CoA → Acetyl-CoA + Octanoyl-CoA (n-C8:0CoA) | cytosol | 2.3.1.9 | fadI [WP_013784923_1] or fadA [WP_057794146_1] | -
KAT5: 3-ketoacyl-CoA thiolase | 3-Oxododecanoyl-CoA + CoA → Acetyl-CoA + Decanoyl-CoA (n-C10:0CoA) | cytosol | 2.3.1.9 | fadI [WP_013784923_1] or fadA [WP_057794146_1] | -
KAT6: 3-ketoacyl-CoA thiolase | 3-Oxotetradecanoyl-CoA + CoA → Acetyl-CoA + Dodecanoyl-CoA (n-C12:0CoA) | cytosol | 2.3.1.9 | fadI [WP_013784923_1] or fadA [WP_057794146_1] | -
KAT7: 3-ketoacyl-CoA thiolase | 3-Oxohexadecanoyl-CoA + CoA → Acetyl-CoA + Tetradecanoyl-CoA (n-C14:0CoA) | cytosol | 2.3.1.9 | fadI [WP_013784923_1] or fadA [WP_057794146_1] | -
SDPTAi: Succinyldiaminopimelate transaminase | L-Glutamate + N-Succinyl-2-L-amino-6-oxoheptanedioate → 2-Oxoglutarate + N-Succinyl-LL-2,6-diaminoheptanedioate | cytosol | 2.6.1.17 | WP_057794390.1 | -
XYLI2i: Xylose isomerase | D-Fructose → D-Glucose | cytosol | 5.3.1.5 | WP_057793657.1 | -

Genes: ald, WP_057794466.1, WP_057790290.1, WP_057795945.1, AVL56_RS09495, grxC, AVL56_RS15370, WP_057791669.1, ilvC, fadI, AVL56_RS07150, fadA, WP_057794390.1, WP_057793657.1